A KEGG organism pathway
Organism: Macaca nemestrina (pig-tailed macaque) (Eukaryotes > Animals > Mammals > Primates)
Derived from the reference map by orthology, which does not show that the pathway is active here.

Interactions and regulation (reference wiring, genes placed by orthology)
F7 activates Coagulation factor VIIa.
C3 activates Complement C3(H2O).
The complex of Complement C3(H2O) + CFD activates Complement C3(H2O)/Complement factor Bb.
Complement C3(H2O)/Complement factor Bb activates C3.
C3 activates Complement component 3b.
SERPINC1/SERPINA5 inhibits Coagulation factor IXa.
The complex of Coagulation factor IXa + Coagulation factor VIIIa activates F10.
F10 activates Coagulation factor Xa.
The complex of VWF + F8 activates Coagulation factor VIIIa.
SERPINC1/SERPING1 inhibits Coagulation factor XIa, Coagulation factor XIIa and Plasma kallikrein.
Coagulation factor XIIa activates F11 and KLKB1.
F11 activates Coagulation factor XIa.
Coagulation factor XIa activates F9.
F9 activates Coagulation factor IXa.
KLKB1 activates Plasma kallikrein.
Plasma kallikrein activates F12, KNG1 and PLG.
F12 activates Coagulation factor XIIa.
KNG1 activates Bradykinin.
Bradykinin activates BDKRB2.
PLG activates Plasmin.
Plasmin activates C3 and C5.
C3 activates C3a anaphylatoxin.
C3a anaphylatoxin activates C3AR1.
C5 activates Complement component 5b and C5a anaphylatoxin.
C5a anaphylatoxin activates C5AR1.
SERPING1 inhibits C1QA group (C1QA, C1QB, C1QC, C1R, C1S, 105484253 [C1R]) and the complex of MBL2/105465950 [MBL]/105466216 [MBL] + MASP1/MASP2.
C1QA group activates C4A and C2.
C4A activates Complement component 4b/Complement component 2a.
Complement component 4b/Complement component 2a activates C3.
C2 activates Complement component 4b/Complement component 2a.
The complex of MBL2/105465950 [MBL]/105466216 [MBL] + MASP1/MASP2 activates C4A and C2.
CFD activates the complex of Complement C3(H2O) + CFB.
TFPI inhibits Coagulation factor VIIa and Coagulation factor Xa.
The complex of F3 + Coagulation factor VIIa activates F10.
The complex of Coagulation factor Xa + Coagulation factor Va activates F2.
F2 activates Thrombin.
Thrombin activates FGA/FGB/FGG, F13A1/F13B, F2R, F2RL2/F2RL3, CPB2, C3 and C5.
F13A1/F13B activates Coagulation factor XIIIa.
CPB2 inhibits Plasmin.
FGA/FGB/FGG activates Fibrin.
F5 activates Coagulation factor Va.
SERPINA5 inhibits APC.
APC inhibits SERPINE1 group (SERPINE1, SERPINB2, SERPINA5, SERPINE2).
APC activates F2R.
SERPINE1 group inhibits PLAT and PLAU.
PLAU activates PLG and PLAUR.
PLAT activates PLG.
The complex of Complement component 3b + CFD activates Complement component 3b/Complement factor Bb.
Complement component 3b/Complement factor Bb activates C3.
CFD activates the complex of Complement component 3b + CFB.
CFHR2/CFHR4/CFHR5 inhibits CFH.
SERPINC1/SERPINA5 inhibits Coagulation factor Xa.
The complex of Thrombin + THBD + PROCR activates PROC.
PROC activates APC.
The complex of APC + PROS1 inhibits Coagulation factor Va and Coagulation factor VIIIa.
105499891 [A2M] inhibits PLAU.
SERPINA1/SERPING1 inhibits PLAU.
The complex of C4BPA group (C4BPA, C4BPB, CD46, 105484870 [C4BPA]) + CFI activates Complement component 4b.
Complement component 4b/Complement component 2a/Complement component 3b activates C5.
Complement component 3b/Complement factor Bb activates C5.
The complex of CFI + CFH/CR1/CD46 activates Complement component 3b.
Complement component 3b activates VSIG4 and CR1.
SERPINC1 group (SERPINC1, SERPINA5, SERPIND1, SERPINE2) inhibits Thrombin.
105499891 [A2M] inhibits Thrombin.
105499891 [A2M] inhibits Plasmin.
SERPINF2 group (SERPINF2, SERPINA1, SERPINE2, SERPING1) inhibits Plasmin.
CD59 inhibits Complement component 5b.
The complex of CFI + CR1 activates Complement iC3b.
Complement iC3b activates VSIG4, CR1, CR2, ITGAM/ITGB2 and ITGAX/ITGB2.
Complement component 3d activates CR2.
CLU inhibits Complement component 5b.
VTN inhibits the complex of C6 group (C6, C7, C8A, C8B, C8G, C9) + Complement component 5b.

Genes
CPB2 (105490665): carboxypeptidase B2 [K01300; EC 3.4.17.20]
F2 (105471671): prothrombin [K01313; EC 3.4.21.5]
F10 (105485262): coagulation factor X [K01314; EC 3.4.21.6]
PLG (105487509): plasminogen [K01315; EC 3.4.21.7]
F7 (105485261): coagulation factor VII isoform X2 [K01320; EC 3.4.21.21]
F9 (105481354): coagulation factor IX [K01321; EC 3.4.21.22]
F11 (105466551): coagulation factor XI isoform X1 [K01323; EC 3.4.21.27]
KLKB1 (105466552): plasma kallikrein isoform X1 [K01324; EC 3.4.21.34]
F12 (105484051): coagulation factor XII isoform X2 [K01328; EC 3.4.21.38]
C1R (105484220): complement C1r subcomponent isoform X1 [K01330; EC 3.4.21.41]
105484253: LOW QUALITY PROTEIN: complement C1r subcomponent-like [K01330; EC 3.4.21.41]
C1S (105484252): complement C1s subcomponent [K01331; EC 3.4.21.42]
C2 (105497597): complement C2 isoform X1 [K01332; EC 3.4.21.43]
CFI (105486256): complement factor I isoform X1 [K01333; EC 3.4.21.45]
CFD (105486424): complement factor D [K01334; EC 3.4.21.46]
CFB (105497598): complement factor B [K01335; EC 3.4.21.47]
PLAT (105476530): tissue-type plasminogen activator [K01343; EC 3.4.21.68]
PROC (105492426): vitamin K-dependent protein C isoform X1 [K01344; EC 3.4.21.69]
PLAU (105466007): urokinase-type plasminogen activator isoform X1 [K01348; EC 3.4.21.73]
KNG1 (105470991): kininogen-1 [K03898]
F8 (105468354): coagulation factor VIII [K03899]
VWF (105484247): LOW QUALITY PROTEIN: von Willebrand factor [K03900]
F3 (105485416): coagulation factor III (tissue factor) [K03901]
F5 (105493030): coagulation factor V (labile factor) [K03902]
FGA (105463511): fibrinogen alpha chain [K03903]
FGB (105463510): fibrinogen beta chain [K03904]
FGG (105463512): fibrinogen gamma chain isoform X1 [K03905]
F13B (105484655): coagulation factor XIII B polypeptide [K03906]
THBD (105486771): thrombomodulin [K03907]
PROS1 (105477418): protein S [K03908]
TFPI (105468250): tissue factor pathway inhibitor isoform X1 [K03909]
105499891: alpha-2-macroglobulin isoform X1 [K03910]
SERPINC1 (105484448): antithrombin-III [K03911]
SERPIND1 (105480667): heparin cofactor 2 [K03912]
SERPINA5 (105467489): plasma serine protease inhibitor [K03913]
F2R (105475117): proteinase-activated receptor 1 [K03914]
BDKRB2 (105467453): bradykinin receptor B2 [K03916]
F13A1 (105487365): coagulation factor XIII A chain isoform X1 [K03917; EC 2.3.2.13]
SERPINE1 (105492730): LOW QUALITY PROTEIN: plasminogen activator inhibitor 1 [K03982]
SERPINF2 (105471679): alpha-2-antiplasmin isoform X1 [K03983]
SERPINA1 (105467499): alpha-1-antitrypsin [K03984]
PLAUR (105463844): plasminogen activator, urokinase receptor [K03985]
C1QA (105494405): complement C1q subcomponent subunit A [K03986]
C1QB (105494407): complement C1q subcomponent subunit B [K03987]
C1QC (105494406): complement C1q subcomponent subunit C [K03988]
C4A (105497592): complement C4-A [K03989]
C3 (105487051): complement C3 [K03990]
105465950: mannose-binding protein A-like [K03991]
105466216: LOW QUALITY PROTEIN: mannose-binding protein A-like [K03991]
MBL2 (105481150): mannose-binding protein C isoform X1 [K03991]
MASP1 (105470889): mannan-binding lectin serine protease 1 isoform X1 [K03992; EC 3.4.21.-]
MASP2 (105473143): mannan-binding lectin serine protease 2 isoform X1 [K03993; EC 3.4.21.104]
C5 (105487149): complement C5 isoform X1 [K03994]
C6 (105487447): complement component 6 [K03995]
C7 (105487443): complement component 7 [K03996]
C8A (105495133): complement component 8 subunit alpha [K03997]
C8B (105495134): complement component 8 subunit beta [K03998]
C8G (105471955): complement component 8 subunit gamma [K03999]
C9 (105473109): complement component 9 [K04000]
SERPING1 (105496503): LOW QUALITY PROTEIN: plasma protease C1 inhibitor [K04001]
C4BPA (105484869): complement component 4 binding protein alpha [K04002]
105484870: complement component 4 binding protein alpha [K04002]
C4BPB (105484864): complement component 4 binding protein beta [K04003]
CFH (105484651): complement factor H isoform X1 [K04004]
CD55 (105484871): complement decay-accelerating factor isoform X1 [K04006]
CD46 (105484874): membrane cofactor protein isoform X1 [K04007]
CD59 (105471530): CD59 glycoprotein [K04008]
C3AR1 (105499866): C3a anaphylatoxin chemotactic receptor [K04009]
C5AR1 (105478605): C5a anaphylatoxin chemotactic receptor 1 [K04010]
CR1 (105484964): complement component (3b/4b) receptor 1 [K04011]
CR2 (105484877): complement receptor type 2 [K04012]
F2RL2 (105475118): coagulation factor II (thrombin) receptor-like 2 [K04235]
F2RL3 (105492149): proteinase-activated receptor 4 [K04236]
VTN (105476149): vitronectin [K06251]
ITGAM (105482963): integrin alpha-M isoform X1 [K06461]
ITGAX (105482964): integrin alpha X [K06462]
ITGB2 (105472505): integrin beta-2 isoform X1 [K06464]
PROCR (105496260): protein C receptor, endothelial (EPCR) [K06557]
SERPINE2 (105481318): glia-derived nexin isoform X1 [K16643]
CLU (105482012): clusterin isoform X1 [K17252]
SERPINB2 (105476988): plasminogen activator inhibitor 2 [K19821]
VSIG4 (105476696): V-set and immunoglobulin domain-containing protein 4 [K19822]
CFHR2 (105484948): complement factor H-related protein 1/2/3 [K23815]
CFHR4 (105484652): complement factor H-related protein 4 [K23816]
CFHR5 (105484654): complement factor H-related protein 5 [K23817]
ADTRP (105482428): androgen-dependent TFPI-regulating protein [K29010]

The pathway described above: Complement and coagulation cascades - Macaca nemestrina (pig-tailed macaque)
KEGG pathway mni04610
Class: Organismal Systems > Immune system

The complement system is a proteolytic cascade in blood plasma and a mediator of innate immunity, a nonspecific defense mechanism against pathogens. There are three pathways of complement activation: the classical pathway, the lectin pathway, and the alternative pathway. All of these pathways generate a crucial enzymatic activity that, in turn, generates the effector molecules of complement. The main consequences of complement activation are the opsonization of pathogens, the recruitment of inflammatory and immunocompetent cells, and the direct killing of pathogens. Blood coagulation is another series of proenzyme-to-serine protease conversions, culminating the formation of thrombin, the enzyme responsible for the conversion of soluble fibrinogen to the insoluble fibrin clot. Protease-activated receptors, such as those activated by thrombin, are members of G protein-coupled receptors and function as a mediator of innate immunity. The kallikrein-kinin system is an endogenous metabolic cascade, triggering of which results in the release of vasoactive kinins (bradykinin-related peptides). Kinin peptides are implicated in many physiological and pathological processes including the regulation of blood pressure and sodium homeostasis, inflammatory processes, and the cardioprotective effects of preconditioning.
